Menaquinone biosynthesis in Heliophilum fasciatum

Class: Quinol/quinone metabolism. Proteins placed by automatic annotation (unreviewed entries).

Sub-pathway: menaquinol from 1,4-dihydroxy-2-naphthoate
Step 2 of 2: demethylmenaquinone methyltransferase (EC 2.1.1.163). Genes: menG (EDD73_11711, A0A4V2SWT1)
  a 2-demethylmenaquinol + S-adenosyl-L-methionine = a menaquinol + S-adenosyl-L-homocysteine + H(+) [RHEA:42640]

Not placed at a step:
Member: aminodeoxyfutalosine synthase (EC 2.5.1.120). Genes: mqnE (EDD73_11713, A0A4R2RL47)
  3-[(1-carboxyvinyl)-oxy]benzoate + S-adenosyl-L-methionine + H2O = 6-amino-6-deoxyfutalosine + hydrogencarbonate + L-methionine + H(+) [RHEA:33075]
Member: cyclic dehypoxanthinyl futalosine synthase (EC 1.21.98.1). Genes: mqnC (EDD73_11715, A0A4R2RIH5)
  dehypoxanthine futalosine + S-adenosyl-L-methionine = cyclic dehypoxanthinylfutalosinate + 5'-deoxyadenosine + L-methionine + H(+) [RHEA:33083]
Member: chorismate dehydratase (EC 4.2.1.151). Genes: mqnA (EDD73_11714, A0A4R2RLS4)
  chorismate = 3-[(1-carboxyvinyl)-oxy]benzoate + H2O [RHEA:40051]
